Organism: Utricularia gibba
Source: MapMan bin assignment (PLAZA 5.0)

Genes assigned to this bin (1):
- unitig_60.g25552

MapMan bin: Carbohydrate metabolism > sucrose metabolism > regulation of sucrose/starch partitioning > bifunctional 6-phosphofructo-2-kinase and fructose-2,6-bisphosphatase
Identifier: 3.1.5.1
Parent bin: Carbohydrate metabolism > sucrose metabolism > regulation of sucrose/starch partitioning
